Organism: Chthonomonas calidirosea T49, genome GCF_000427095.1 (Other_Bacteria); 1 of 3 orthologous groups of one pathway present.

- ThrC, Threonine synthase (COG0498; EC 4.2.3.1): CCALI_RS01970 (WP_016481793.1, 351 aa), CCALI_RS08075 (WP_016482992.1, 418 aa)
  O-phospho-L-homoserine + H2O = L-threonine + phosphate
Not found in this genome: ThrB (COG0083), SrkA (COG2334)

Pathway or system: Threonine biosynthesis.
